DNA damage response > homologous recombination repair (HR) > Smc5-Smc6 complex > NSE2-SMC5-SMC6 subcomplex > component SMC5
Tripterygium wilfordii, MapMan bin assignment (PLAZA 5.0)

Identifier: 14.3.6.1.1
Parent bin: DNA damage response > homologous recombination repair (HR) > Smc5-Smc6 complex > NSE2-SMC5-SMC6 subcomplex

Genes assigned to this bin (1):
- TWI09G0473
